Organism: Beta vulgaris subsp. vulgaris
Source: MapMan bin assignment (MapMan store resource 534)

Hydrolase acting on ester bond (12):
bv2_032430_pacy, bv2_037520_qopz, bv3_049790_fhjs, bv3_061950_gzue, bv4_075970_fyhy, bv5_111330_khqy, bv5_111340_grxo, bv6_156010_fnyu, bv8_195840_uooi, bv9_221420_ohea, bv_014960_rtex, bv_035390_eywa

Glycosylase (119):
bv8_189070_gcxn bv4_073170_xmip bv6_128290_qdqh bv9_217540_jnkj bv9_204800_jxui bv7_163430_jnna bv4_073210_drfq bv5_100020_upzj bv8_185380_pwqt bv3_053140_ezug bv8_197740_kacq bv3_059180_tzzz bv4_089730_qskc bv7_176750_ktpy bv7_173860_cmin bv5_110540_snec bv3_059660_woks bv3_059090_qstq bv6_132610_ohgo bv4_073190_qhcc bv5_098950_yfjs bv9_219830_fpyw bv2_036050_fxno bv8_197690_cgew bv1_000420_nedh
bv7_168150_rpgs bv3_049300_daey bv4_073220_ajwi bv6_139080_nipa bv1_008550_noif bv4_083960_zyuy bv8_199860_mdzh bv1_008560_zkoj bv7_176070_odqk bv4_073200_frge bv4_073180_hoyx bv4_071990_eyis bv5_110560_tdps bv8_195710_nkmo bv3_067420_kppk bv4_072000_hjgf bv4_079790_fjpd bv8_191270_efrx bv3_051550_fxta bv6_151860_arcg bv5_119580_dudn bv8_194130_iyda bv6_130460_ppuo bv6_152510_hofy bv1_008540_ygna
bv4_074540_wrsg bv_015460_pdpf bv5_108160_idhp bv4_071980_uyqo bv9_207720_jnnq bv8_194530_eonu bv3_056400_wrns bv3_059170_jzsx bv6_151880_zpyr bv5_122360_wftj bv3_062130_xkss bv6_148790_inho bv3_056390_orkx bv4_092420_gomr bv3_053100_kcrk bv1_008520_muze bv4_072010_apwd bv8_197730_ccxo bv4_073230_mwnd bv9_219580_dtno bv3_065120_rrxd bv3_059110_ewcx bv3_053240_ipki bv4_081460_wknz bv4_092780_qjhh
bv7_172650_ngqd bv9_215820_epwm bv1_021260_hanj bv2_035490_qfog bv7_172630_sooc bv4_073240_hauy bv7_163420_gzji bv7_171550_gsdo bv6_148680_pnhi bv4_073270_meye bv6_128070_xsqy bv6_136810_rqns bv3_060910_hhoz bv8_194140_zrqo bv7_163940_ykay bv8_184240_fukn bv6_137090_ugit bv_006790_oufo bv2_024340_joau bv3_053390_tysr bv3_059100_ywqm bv5_122710_tcka bv5_110070_ersj bv4_088930_fcha bv8_190740_cgzn
bv7_163900_wodc bv4_073260_wrzj bv3_048160_rozz bv3_059130_oxug bv1_008530_izkx bv9_223510_dzsj bv2_024690_adwp bv1_003230_qsmx bv7_163410_xuyt bv6_148050_gcad bv3_053110_hmht bv_014430_dzjc bv7_175220_jpyt bv9_205580_jfkn bv4_073250_upow bv6_151840_toxq bv6_148660_hwqn bv_014160_qgwm bv3_059140_irjo

Hydrolase acting on peptide bond (35):
bv3_067970_cuqn, bv6_143470_fjdj, bv_020980_xria, bv6_148410_dnxj, bv2_039660_pewg, bv6_148390_zcnw, bv6_136960_yzof, bv9_214220_cywh, bv9_222780_yeks, bv8_181870_utim, bv9_225390_kahz, bv1_018330_artn, bv1_014100_fckd, bv9_202910_qsjk, bv5_118790_iqgp, bv_008170_qogx, bv8_180920_chnh, bv_025690_ohgm, bv3_069810_nhqu, bv2_043350_xhek, bv3_069760_eosg, bv_030810_wcry, bv3_069840_dzdt, bv1_021250_npfd, bv1_014840_zncj,
bv_008180_zaaz, bv3_069780_ogdz, bv1_005840_jkqr, bv3_063190_kxog, bv1_010780_yknu, bv_033250_xqfy, bv4_075000_kaow, bv2_036160_jdwe, bv_020370_neko, bv3_069770_czop

Hydrolase acting on carbon-nitrogen bond, other than peptide bond (5):
bv3_070150_wgkq, bv9_215860_ztiz, bv9_215870_iypd, bv9_215880_hekq, bv9_215890_kynh

Hydrolase acting on acid anhydride (17):
bv7_161600_mdtq, bv3_048790_zgkx, bv3_056480_ciiw, bv1_019680_nkzj, bv_004060_iqnd, bv5_118280_uomc, bv2_035720_nawa, bv_005570_arxw, bv5_117550_dgaw, bv2_044770_eawm, bv3_065030_iaje, bv3_064530_qawk, bv3_064520_regp, bv8_194870_wxzk, bv9_203830_hejg, bv5_114050_iqdr, bv_009180_orri

MapMan bin: Enzyme classification > EC_3 hydrolases
Identifier: 50.3
Parent bin: Enzyme classification
Child terms with annotated genes: Enzyme classification > EC_3 hydrolases > EC_3.1 hydrolase acting on ester bond (12); Enzyme classification > EC_3 hydrolases > EC_3.2 glycosylase (119); Enzyme classification > EC_3 hydrolases > EC_3.4 hydrolase acting on peptide bond (peptidase) (35); Enzyme classification > EC_3 hydrolases > EC_3.5 hydrolase acting on carbon-nitrogen bond, other than peptide bond (5); Enzyme classification > EC_3 hydrolases > EC_3.6 hydrolase acting on acid anhydride (17)
